Phosphatidylcholine biosynthesis in Pavo cristatus

Class: Phospholipid metabolism. Proteins placed by automatic annotation (unreviewed entries).

Sub-pathway: phosphatidylcholine from phosphocholine
Step 1 of 2: choline-phosphate cytidylyltransferase (EC 2.7.7.15). Genes: ENSPSTG00000001675.1 (A0A8C9EL57), ENSPSTG00000003686.1 (A0A8C9ESQ8), ENSPSTG00000019257.1 (A0A8C9GA07)
  phosphocholine + CTP + H(+) = CDP-choline + diphosphate [RHEA:18997]

Not placed at a step:
Member: phosphatidylethanolamine N-methyltransferase (EC 2.1.1.17); phosphatidyl-N-methylethanolamine N-methyltransferase (EC 2.1.1.71). Genes: PEMT (A0A8C9EWK3)
  a 1,2-diacyl-sn-glycero-3-phosphoethanolamine + S-adenosyl-L-methionine = a 1,2-diacyl-sn-glycero-3-phospho-N-methylethanolamine + S-adenosyl-L-homocysteine + H(+) [RHEA:11164]
  a 1,2-diacyl-sn-glycero-3-phospho-N-methylethanolamine + S-adenosyl-L-methionine = a 1,2-diacyl-sn-glycero-3-phospho-N,N-dimethylethanolamine + S-adenosyl-L-homocysteine + H(+) [RHEA:32735]
  a 1,2-diacyl-sn-glycero-3-phospho-N,N-dimethylethanolamine + S-adenosyl-L-methionine = a 1,2-diacyl-sn-glycero-3-phosphocholine + S-adenosyl-L-homocysteine + H(+) [RHEA:32739]
  1,2-di-(9Z,12Z,15Z-octadecatrienoyl)-sn-glycero-3-phospho-N-methylethanolamine + S-adenosyl-L-methionine = 1,2-di-(9Z,12Z,15Z-octadecatrienoyl)-sn-glycero-3-phospho-N,N-dimethylethanolamine + S-adenosyl-L-homocysteine + H(+) [RHEA:70755]
  1,2-di-(9Z-octadecenoyl)-sn-glycero-3-phospho-N,N-dimethylethanolamine + S-adenosyl-L-methionine = 1,2-di-(9Z-octadecenoyl)-sn-glycero-3-phosphocholine + S-adenosyl-L-homocysteine + H(+) [RHEA:70623]
  1,2-di-(9Z,12Z-octadecadienoyl)-sn-glycero-3-phosphoethanolamine + S-adenosyl-L-methionine = 1,2-di-(9Z,12Z-octadecadienoyl)-sn-glycero-3-phospho-N-methylethanolamine + S-adenosyl-L-homocysteine + H(+) [RHEA:70739]
  1-hexadecanoyl-2-(4Z,7Z,10Z,13Z,16Z,19Z-docosahexaenoyl)-sn-glycero-3-phospho-N,N-dimethylethanolamine + S-adenosyl-L-methionine = 1-hexadecanoyl-2-(4Z,7Z,10Z,13Z,16Z,19Z-docosahexaenoyl)-sn-glycero-3-phosphocholine + S-adenosyl-L-homocysteine + H(+) [RHEA:70771]
  1-hexadecanoyl-2-(4Z,7Z,10Z,13Z,16Z,19Z-docosahexaenoyl)-sn-glycero-3-phosphoethanolamine + S-adenosyl-L-methionine = 1-hexadecanoyl-2-(4Z,7Z,10Z,13Z,16Z,19Z-docosahexaenoyl)-sn-glycero-3-phospho-N-methylethanolamine + S-adenosyl-L-homocysteine + H(+) [RHEA:70763]
  1,2-di-(9Z,12Z,15Z-octadecatrienoyl)-sn-glycero-3-phospho-N,N-dimethylethanolamine + S-adenosyl-L-methionine = 1,2-di-(9Z,12Z,15Z-octadecatrienoyl)-sn-glycero-3-phosphocholine + S-adenosyl-L-homocysteine + H(+) [RHEA:70759]
  1,2-di-(9Z-octadecenoyl)-sn-glycero-3-phosphoethanolamine + S-adenosyl-L-methionine = 1,2-di-(9Z-octadecenoyl)-sn-glycero-3-phospho-N-methylethanolamine + S-adenosyl-L-homocysteine + H(+) [RHEA:70619]
  1-hexadecanoyl-2-(4Z,7Z,10Z,13Z,16Z,19Z-docosahexaenoyl)-sn-glycero-3-phospho-N-methylethanolamine + S-adenosyl-L-methionine = 1-hexadecanoyl-2-(4Z,7Z,10Z,13Z,16Z,19Z-docosahexaenoyl)-sn-glycero-3-phospho-N,N-dimethylethanolamine + S-adenosyl-L-homocysteine + H(+) [RHEA:70767]
  1,2-di-(9Z,12Z,15Z-octadecatrienoyl)-sn-glycero-3-phosphoethanolamine + S-adenosyl-L-methionine = 1,2-di-(9Z,12Z,15Z-octadecatrienoyl)-sn-glycero-3-phospho-N-methylethanolamine + S-adenosyl-L-homocysteine + H(+) [RHEA:70751]
  1,2-di-(9Z-octadecenoyl)-sn-glycero-3-phospho-N-methylethanolamine + S-adenosyl-L-methionine = 1,2-di-(9Z-octadecenoyl)-sn-glycero-3-phospho-N,N-dimethylethanolamine + S-adenosyl-L-homocysteine + H(+) [RHEA:46112]
  1,2-di-(9Z,12Z-octadecadienoyl)-sn-glycero-3-phospho-N,N-dimethylethanolamine + S-adenosyl-L-methionine = 1,2-di-(9Z,12Z-octadecadienoyl)-sn-glycero-3-phosphocholine + S-adenosyl-L-homocysteine + H(+) [RHEA:70747]
  1,2-di-(9Z,12Z-octadecadienoyl)-sn-glycero-3-phospho-N-methylethanolamine + S-adenosyl-L-methionine = 1,2-di-(9Z,12Z-octadecadienoyl)-sn-glycero-3-phospho-N,N-dimethylethanolamine + S-adenosyl-L-homocysteine + H(+) [RHEA:70743]
